Pathway: Citrate cycle (TCA cycle) - Arcobacter suis
KEGG pathway asui00020
Organism: Arcobacter suis (Prokaryotes > Bacteria > Campylobacterota > Arcobacter)
Derived from the reference map by orthology, which does not show that the pathway is active here.
Class: Metabolism > Carbohydrate metabolism

The citrate cycle (TCA cycle, Krebs cycle) is an important aerobic pathway for the final steps of the oxidation of carbohydrates and fatty acids. The cycle starts with acetyl-CoA, the activated form of acetate, derived from glycolysis and pyruvate oxidation for carbohydrates and from beta oxidation of fatty acids. The two-carbon acetyl group in acetyl-CoA is transferred to the four-carbon compound of oxaloacetate to form the six-carbon compound of citrate. In a series of reactions two carbons in citrate are oxidized to CO2 and the reaction pathway supplies NADH for use in the oxidative phosphorylation and other metabolic processes. The pathway also supplies important precursor metabolites including 2-oxoglutarate. At the end of the cycle the remaining four-carbon part is transformed back to oxaloacetate. According to the genome sequence data, many organisms seem to lack genes for the full cycle, but contain genes for specific segments.

## Citrate cycle, first carbon oxidation, oxaloacetate => 2-oxoglutarate (module M00010, complete in this genome)
(1) Oxaloacetate + Acetyl-CoA <=> Citrate. Citrate + CoA <=> Acetyl-CoA + H2O + Oxaloacetate (R00351, EC 2.3.3.1, 2.3.3.5). Catalysed by citrate synthase: gltA (ASUIS_0398); 2-methylcitrate synthase: prpC (ASUIS_0363).
(2) Citrate <=> Isocitrate. Citrate <=> cis-Aconitate + H2O (R01325, EC 4.2.1.3). Catalysed by aconitate hydratase 2 / 2-methylisocitrate dehydratase: acnB (ASUIS_1059). Then: Isocitrate <=> cis-Aconitate + H2O (R01900, EC 4.2.1.3). Catalysed by aconitate hydratase 2 / 2-methylisocitrate dehydratase: acnB. Alternatively: Citrate <=> Isocitrate (R01324, EC 4.2.1.3). Catalysed by aconitate hydratase 2 / 2-methylisocitrate dehydratase: acnB.
(3) Isocitrate => 2-Oxoglutarate. Isocitrate + NADP+ <=> Oxalosuccinate + NADPH + H+ (R01899, EC 1.1.1.42). Catalysed by isocitrate dehydrogenase: icd (ASUIS_1234). Then: Oxalosuccinate <=> 2-Oxoglutarate + CO2 (R00268, EC 1.1.1.42). Catalysed by isocitrate dehydrogenase: icd. Alternatively: Isocitrate + NADP+ <=> 2-Oxoglutarate + CO2 + NADPH + H+ (R00267, EC 1.1.1.42). Catalysed by isocitrate dehydrogenase: icd.

## Pyruvate oxidation, pyruvate => acetyl-CoA (module M00307, complete in this genome)
(1) Pyruvate + Thiamin diphosphate => 2-(alpha-Hydroxyethyl)thiamine diphosphate. Pyruvate + Thiamin diphosphate <=> 2-(alpha-Hydroxyethyl)thiamine diphosphate + CO2 (R00014, EC 1.2.4.1). Catalysed by pyruvate dehydrogenase E1 component: aceE (ASUIS_1612).
(2) 2-(alpha-Hydroxyethyl)thiamine diphosphate + Enzyme N6-(lipoyl)lysine <=> [Dihydrolipoyllysine-residue acetyltransferase] S-acetyldihydrolipoyllysine + Thiamin diphosphate (R03270, EC 1.2.4.1). Catalysed by pyruvate dehydrogenase E1 component: aceE.
(3) [Dihydrolipoyllysine-residue acetyltransferase] S-acetyldihydrolipoyllysine <=> Acetyl-CoA + Enzyme N6-(dihydrolipoyl)lysine. Acetyl-CoA + Enzyme N6-(dihydrolipoyl)lysine <=> CoA + [Dihydrolipoyllysine-residue acetyltransferase] S-acetyldihydrolipoyllysine (R02569, EC 2.3.1.12). Catalysed by pyruvate dehydrogenase E2 component (dihydrolipoyllysine-residue acetyltransferase): aceF (ASUIS_1611).
* Alternative to steps 1-3: Pyruvate => Acetyl-CoA. Pyruvate + CoA + NAD+ <=> Acetyl-CoA + CO2 + NADH + H+ (R00209, EC 1.2.1.104). Catalysed by pyruvate dehydrogenase E1 component: aceE; dihydrolipoyl dehydrogenase: lpdA (ASUIS_1610); pyruvate dehydrogenase E2 component (dihydrolipoyllysine-residue acetyltransferase): aceF. Alternatively: 2 Reduced ferredoxin + Acetyl-CoA + CO2 + 2 H+ <=> 2 Oxidized ferredoxin + Pyruvate + CoA (R01196, EC 1.2.7.1, 1.2.7.11). Catalysed by pyruvate ferredoxin oxidoreductase alpha subunit: porA (ASUIS_0180); pyruvate ferredoxin oxidoreductase beta subunit: porB (ASUIS_0179); pyruvate ferredoxin oxidoreductase delta subunit: porD (ASUIS_0181); pyruvate ferredoxin oxidoreductase gamma subunit: porG (ASUIS_0182); 2-oxoglutarate/2-oxoacid ferredoxin oxidoreductase subunit alpha: oorA (ASUIS_1713); 2-oxoglutarate/2-oxoacid ferredoxin oxidoreductase subunit beta: oorB (ASUIS_1714). Alternatively: Pyruvate + CoA + Oxidized flavodoxin <=> Acetyl-CoA + CO2 + Reduced flavodoxin (R10866, EC 1.2.8.1). Catalysed by pyruvate synthase (flavodoxin) subunit B: porB; pyruvate synthase (flavodoxin) subunit C: porG; pyruvate synthase (flavodoxin) subunit D: porD.
(4) Enzyme N6-(dihydrolipoyl)lysine <=> Enzyme N6-(lipoyl)lysine. Enzyme N6-(dihydrolipoyl)lysine + NAD+ <=> Enzyme N6-(lipoyl)lysine + NADH + H+ (R07618, EC 1.8.1.4). Catalysed by dihydrolipoyl dehydrogenase: lpdA.

## Citrate cycle (TCA cycle, Krebs cycle) (module M00009, partly present)
(1) Acetyl-CoA + Oxaloacetate <=> Citrate. Reaction R00351 (gltA, prpC), as in step 1 of module M00010.
(2) Citrate <=> Isocitrate. Reaction R01325 (acnB), as in step 2 of module M00010. Then: Reaction R01900 (acnB), as in step 2 of module M00010. Alternatively: Reaction R01324 (acnB), as in step 2 of module M00010.
(3) Isocitrate => 2-Oxoglutarate. Reaction R01899 (icd), as in step 3 of module M00010. Then: Reaction R00268 (icd), as in step 3 of module M00010. Alternatively: Reaction R00267 (icd), as in step 3 of module M00010.
(4) 2-Oxoglutarate + Enzyme N6-(lipoyl)lysine => [Dihydrolipoyllysine-residue succinyltransferase] S-succinyldihydrolipoyllysine. Reaction R00621 then R03316 or R01700. No gene is listed for this step.
(5) [Dihydrolipoyllysine-residue succinyltransferase] S-succinyldihydrolipoyllysine <=> Succinyl-CoA + Enzyme N6-(dihydrolipoyl)lysine. Reaction R02570. No gene is listed for this step.
(6) Enzyme N6-(dihydrolipoyl)lysine <=> Enzyme N6-(lipoyl)lysine. Reaction R07618 (lpdA), as in step 4 of module M00307.
* Alternative to steps 4-5: 2-Oxoglutarate <=> Succinyl-CoA. 2 Reduced ferredoxin + Succinyl-CoA + CO2 + 2 H+ <=> 2 Oxidized ferredoxin + 2-Oxoglutarate + CoA (R01197, EC 1.2.7.11, 1.2.7.3). Catalysed by 2-oxoglutarate/2-oxoacid ferredoxin oxidoreductase subunit alpha: oorA; 2-oxoglutarate/2-oxoacid ferredoxin oxidoreductase subunit beta: oorB; 2-oxoglutarate ferredoxin oxidoreductase subunit delta: oorD (ASUIS_1712); 2-oxoglutarate ferredoxin oxidoreductase subunit gamma: oorC (ASUIS_1715).
(7) Succinyl-CoA <=> Succinate. Reaction R00405 or R00432 or R00727 or R10343. No gene is listed for this step.
(8) Succinate <=> Fumarate. Quinone + Succinate <=> Hydroquinone + Fumarate (R02164, EC 1.3.5.1). Catalysed by succinate dehydrogenase flavoprotein subunit: frdA (ASUIS_0388); succinate dehydrogenase flavoprotein subunit: sdhA (ASUIS_0095); succinate dehydrogenase iron-sulfur subunit: frdB (ASUIS_0387); succinate dehydrogenase subunit C: frdC (ASUIS_0389).
(9) Fumarate <=> (S)-Malate. (S)-Malate <=> Fumarate + H2O (R01082, EC 4.2.1.2). Catalysed by fumarate hydratase, class I: fumA (ASUIS_2145); fumarate hydratase, class II: fumC (ASUIS_0500).
(10) (S)-Malate => Oxaloacetate. (S)-Malate + NAD+ <=> Oxaloacetate + NADH + H+ (R00342, EC 1.1.1.37). Catalysed by malate dehydrogenase: mdh (ASUIS_1615). Alternatively: (S)-Malate + Quinone <=> Oxaloacetate + Hydroquinone (R00361, EC 1.1.5.4). Catalysed by malate dehydrogenase (quinone): mqo (ASUIS_0630).

## Further reactions
* Oxaloacetate => Phosphoenolpyruvate. ATP + Oxaloacetate <=> ADP + Phosphoenolpyruvate + CO2 (R00341, EC 4.1.1.49). Catalysed by phosphoenolpyruvate carboxykinase (ATP): pckA (ASUIS_1327).
* Pyruvate => Oxaloacetate. ATP + Pyruvate + HCO3- <=> ADP + Orthophosphate + Oxaloacetate (R00344, EC 6.4.1.1). Catalysed by pyruvate carboxylase subunit A: pycA (ASUIS_0705); pyruvate carboxylase subunit B: oadA1 (ASUIS_0229), oadA2 (ASUIS_1325).

## Compounds on the reference map, across all species
Pyruvate; Acetyl-CoA; 2-Oxoglutarate; Oxaloacetate; Succinate; Thiamin diphosphate; Phosphoenolpyruvate; Succinyl-CoA; Fumarate; (S)-Malate; Citrate; Isocitrate; cis-Aconitate; 2-(alpha-Hydroxyethyl)thiamine diphosphate; Oxalosuccinate; 3-Carboxy-1-hydroxypropyl-ThPP; Enzyme N6-(lipoyl)lysine; Enzyme N6-(dihydrolipoyl)lysine; [Dihydrolipoyllysine-residue succinyltransferase] S-succinyldihydrolipoyllysine; [Dihydrolipoyllysine-residue acetyltransferase] S-acetyldihydrolipoyllysine

## Modules complete in this genome
* Citrate cycle, first carbon oxidation, oxaloacetate => 2-oxoglutarate (M00010)
* Gluconeogenesis, oxaloacetate => fructose-6P (M00003)
* Pyruvate oxidation, pyruvate => acetyl-CoA (M00307)

## Related pathways
* Glycolysis / Gluconeogenesis; Fatty acid biosynthesis; Fatty acid degradation; Oxidative phosphorylation; Arginine biosynthesis; Alanine, aspartate and glutamate metabolism; Valine, leucine and isoleucine degradation; Tyrosine metabolism; D-Amino acid metabolism; Glyoxylate and dicarboxylate metabolism
